Organism: Malus domestica
Source: MapMan bin assignment (PLAZA 5.0)

Genes assigned to this bin (1):
- MD04G1057400

MapMan bin: Amino acid metabolism > degradation > branched-chain amino acid > leucine > methylglutaconyl-CoA hydratase
Identifier: 4.2.7.5.3
Parent bin: Amino acid metabolism > degradation > branched-chain amino acid > leucine
